Organism: Mimulus guttatus
Source: PlantRegMap (part 2 of 2)
Method: promoter scan with the factor's binding motif, no further support

Genes with the motif in their promoter, continued:
Migut.C00846, Migut.L00288, Migut.I00755, Migut.M00183, Migut.L00305, Migut.N02286, Migut.M01597, Migut.D00422, Migut.N02024, Migut.D00618, Migut.M00744, Migut.N00056, Migut.H02234, Migut.C00727, Migut.G00286, Migut.M01701, Migut.H00770, Migut.F01580, Migut.M00601, Migut.C00788, Migut.O00484, Migut.B01890, Migut.A00803, Migut.J00999, Migut.M00988,
Migut.N03242, Migut.B00225, Migut.N02820, Migut.O00510, Migut.G01286, Migut.D01890, Migut.A01225, Migut.E01595, Migut.H00028, Migut.N00426, Migut.F01312, Migut.N00780, Migut.F02133, Migut.A00598, Migut.F01888, Migut.N01808, Migut.D00613, Migut.M00329, Migut.M01737, Migut.K00806, Migut.H02370, Migut.E01334, Migut.L01525, Migut.H00956, Migut.L00106,
Migut.C00186, Migut.H01891, Migut.D00861, Migut.D00740, Migut.M00221, Migut.M00613, Migut.L01785, Migut.O00543, Migut.C00715, Migut.E01543, Migut.E00977, Migut.J00716, Migut.M01555, Migut.N02466, Migut.B01375, Migut.H02381, Migut.F00550, Migut.A01050, Migut.C00733, Migut.L01014, Migut.H02336, Migut.B00166, Migut.K01430, Migut.K01148, Migut.N02146,
Migut.B00780, Migut.E01251, Migut.H00157, Migut.A01197, Migut.C01182, Migut.G01257, Migut.H01351, Migut.E00194, Migut.B00306, Migut.L00785, Migut.N03116, Migut.N00305, Migut.G00050, Migut.E00664, Migut.D01893, Migut.A01214, Migut.N01349, Migut.M00008, Migut.F00810, Migut.F00175, Migut.L01244, Migut.N02806, Migut.E00042, Migut.O00701, Migut.N02686,
Migut.N02624, Migut.N00019, Migut.J01496, Migut.B01147, Migut.M00091, Migut.O00698, Migut.L02025, Migut.F02061, Migut.H02405, Migut.J00745, Migut.I01113, Migut.M00074, Migut.D00261, Migut.K00944, Migut.M00550, Migut.F00755, Migut.K00275, Migut.H01391, Migut.N00572, Migut.H00439, Migut.H02199, Migut.B01444, Migut.K01219, Migut.G00876, Migut.D01593,
Migut.J00949, Migut.F00871, Migut.G00587, Migut.M00295, Migut.N00336, Migut.K00246, Migut.F00374, Migut.N00925, Migut.M00005, Migut.K01471, Migut.C01216, Migut.F01833, Migut.N03037, Migut.A01032, Migut.F00699, Migut.I00518, Migut.N00660, Migut.M01443, Migut.K01040, Migut.L01667, Migut.K01271, Migut.B00907, Migut.H01767, Migut.K01038, Migut.F00319,
Migut.K00998, Migut.E00362, Migut.F00313, Migut.F00742, Migut.M01184, Migut.H02530, Migut.M01420, Migut.M01527, Migut.D00232, Migut.E00115, Migut.H00669, Migut.G00737, Migut.D00657, Migut.D00933, Migut.L00413, Migut.K01111, Migut.H01745, Migut.D02424, Migut.F01808, Migut.F01521, Migut.D02441, Migut.D02279, Migut.E01199, Migut.F00525, Migut.H00088,
Migut.E00156, Migut.N00459, Migut.D01939, Migut.C00695, Migut.F00868, Migut.N00247, Migut.C00851, Migut.G00412, Migut.I00528, Migut.K00265, Migut.K00570, Migut.H01843, Migut.K00180, Migut.F01559, Migut.D01549, Migut.I00675, Migut.N03101, Migut.E00109, Migut.L01271, Migut.L00169, Migut.N00148, Migut.D02058, Migut.I00454, Migut.A01194, Migut.K00783,
Migut.F00560, Migut.F00638, Migut.B01593, Migut.E00427, Migut.D01656, Migut.O00738, Migut.C00041, Migut.J01705, Migut.J00850, Migut.L01203, Migut.D01577, Migut.J01038, Migut.M00717, Migut.B00057, Migut.L01444, Migut.B00022, Migut.L00758, Migut.N01111, Migut.E00913, Migut.K00225, Migut.K00860, Migut.F01020, Migut.O00311, Migut.J01852, Migut.C01251,
Migut.J00887, Migut.L00381, Migut.O00340, Migut.G00534, Migut.L00319, Migut.L01059, Migut.K00197, Migut.E01061, Migut.H02134, Migut.H01668, Migut.N00377, Migut.K00970, Migut.H00125, Migut.K00192, Migut.N03263, Migut.G00791, Migut.F00028, Migut.B01583, Migut.G00887, Migut.F00075, Migut.B00964, Migut.K01382, Migut.L00970, Migut.E01681, Migut.A00996,
Migut.I01176, Migut.B01741, Migut.N02040, Migut.C01409, Migut.D00937, Migut.J00989, Migut.J00756, Migut.F00843, Migut.I00597, Migut.E00223, Migut.E00051, Migut.N00833, Migut.H00179, Migut.B01523, Migut.D01100, Migut.J00859, Migut.H02397, Migut.D00816, Migut.A00141, Migut.N01241, Migut.D00043, Migut.L00974, Migut.M01171, Migut.O00093, Migut.N02007,
Migut.F00487, Migut.A00956, Migut.D00462, Migut.B00095, Migut.A00273, Migut.A00032, Migut.A00093, Migut.J00925, Migut.M01390, Migut.C00680, Migut.M01021, Migut.L01463, Migut.G00009, Migut.L00875, Migut.L00703, Migut.M00853, Migut.O00899, Migut.J01384, Migut.G00622, Migut.H01402, Migut.N03196, Migut.H01360, Migut.I00150, Migut.N00487, Migut.N00951,
Migut.B00786, Migut.K00996, Migut.H01598, Migut.K01041, Migut.N00830, Migut.F01712, Migut.L00745, Migut.G00896, Migut.J00881, Migut.H02556, Migut.J00846, Migut.H00051, Migut.F00119, Migut.C00523, Migut.H02202, Migut.J00702, Migut.L01353, Migut.H02176, Migut.J00824, Migut.G00728, Migut.B01061, Migut.L00411, Migut.J01335, Migut.O00787, Migut.N02488,
Migut.K00767, Migut.F00405, Migut.N01143, Migut.D02471, Migut.C00964, Migut.A00456, Migut.N02407, Migut.J01279, Migut.M01106, Migut.F00814, Migut.N00689, Migut.B01632, Migut.F00269, Migut.F01468, Migut.C01316, Migut.D01638, Migut.D00608, Migut.J00358, Migut.F00547, Migut.E01155, Migut.H02544, Migut.N03316, Migut.M01357, Migut.N02757, Migut.N00253,
Migut.N01027, Migut.N03206, Migut.B00649, Migut.A00176, Migut.B00014, Migut.N00877, Migut.B00901, Migut.L00807, Migut.I00943, Migut.M00841, Migut.N02709, Migut.N00042, Migut.F01973, Migut.N00126, Migut.N00603, Migut.M00786, Migut.B00393, Migut.H01071, Migut.N02301, Migut.O00251, Migut.B00124, Migut.D00719, Migut.L01550, Migut.M00848, Migut.B00672,
Migut.E00715, Migut.D00783, Migut.N00744, Migut.B01049, Migut.H01061, Migut.E00697, Migut.M01072, Migut.O00644, Migut.F00784, Migut.D00787, Migut.N01753, Migut.G00430, Migut.D00049, Migut.D00048, Migut.B00188, Migut.D00772, Migut.D00303, Migut.D00572, Migut.I00323, Migut.B00085, Migut.N01212, Migut.N03247, Migut.D02561, Migut.F00732, Migut.N03127,
Migut.M00626, Migut.G01295, Migut.K00212, Migut.E01590, Migut.M01646, Migut.N03097, Migut.N00729, Migut.G00211, Migut.F00885, Migut.K00736, Migut.M00507, Migut.F00412, Migut.N02936, Migut.F01921, Migut.A01039, Migut.H02093, Migut.H00224, Migut.G00647, Migut.E01283, Migut.C00945, Migut.L00194, Migut.I01177, Migut.F00971, Migut.C00229, Migut.I00246,
Migut.E00310, Migut.O00731, Migut.K01374, Migut.J01663, Migut.J01190, Migut.O00593, Migut.J00419, Migut.A01234, Migut.C00208, Migut.N02929, Migut.K00320, Migut.E00096, Migut.M01196, Migut.F01801, Migut.B01582, Migut.I00937, Migut.B00482, Migut.A00571, Migut.K00785, Migut.I00876, Migut.D01257, Migut.A00677, Migut.D02069, Migut.H02401, Migut.C00996,
Migut.M00106, Migut.J01803, Migut.K00435, Migut.B00336, Migut.K00667, Migut.E00359, Migut.M01457, Migut.M00199, Migut.N01737, Migut.K01101, Migut.E00643, Migut.N01640, Migut.C01105, Migut.E00176, Migut.F01292, Migut.H01551, Migut.K00205, Migut.N00167, Migut.M00780, Migut.G01248, Migut.N01320, Migut.J01271, Migut.C00524, Migut.N01213, Migut.M00514,
Migut.E00568, Migut.N02082, Migut.K00195, Migut.H00810, Migut.K00306, Migut.E00131, Migut.H01219, Migut.O00958, Migut.D01681, Migut.C01055, Migut.D00896, Migut.I00194, Migut.L00825, Migut.L01022, Migut.L01429, Migut.G00575, Migut.D00597, Migut.O00540, Migut.G00484, Migut.A01227, Migut.L00295, Migut.F01545, Migut.L01775, Migut.O00744, Migut.N02470,
Migut.D01552, Migut.C00172, Migut.C00721, Migut.L00080, Migut.G00936, Migut.L00176, Migut.N01099, Migut.F00436, Migut.C00664, Migut.F00608, Migut.I00817, Migut.D02023, Migut.B01484, Migut.N02042, Migut.C00055, Migut.F01293, Migut.L01562, Migut.M01521, Migut.J00997, Migut.M00539, Migut.N01338, Migut.J01084, Migut.F01289, Migut.G01221, Migut.F00935,
Migut.A01233, Migut.G01324, Migut.L01391, Migut.N03279, Migut.D02009, Migut.N02184, Migut.F01002, Migut.F01621, Migut.E01012, Migut.N01978, Migut.A01231, Migut.I00065, Migut.C00974, Migut.K01514, Migut.M01556, Migut.N02366, Migut.E00878, Migut.N01295, Migut.K00222, Migut.K01126, Migut.N00993, Migut.N02022, Migut.B01623, Migut.O00094, Migut.F00859,
Migut.M00844, Migut.B01143, Migut.M00557, Migut.H01965, Migut.B00307, Migut.N00778, Migut.E01619, Migut.D01489, Migut.G00978, Migut.F01056, Migut.J01556, Migut.G00983, Migut.N02681, Migut.M01806, Migut.H01161, Migut.K00685, Migut.C00275, Migut.B00731, Migut.D00242, Migut.L00075, Migut.K00909, Migut.G00064, Migut.O00840, Migut.L00463, Migut.K00814,
Migut.G00338, Migut.N00466, Migut.K01179, Migut.A01160, Migut.J01733, Migut.E00573, Migut.H01951, Migut.H01393, Migut.G00003, Migut.B00239, Migut.A00329, Migut.N01010, Migut.H00078, Migut.H01631, Migut.G00316, Migut.E00269, Migut.K00510, Migut.E01344, Migut.L01927, Migut.M01932, Migut.N01844, Migut.K00245, Migut.E01737, Migut.C00547, Migut.C00877,
Migut.B00903, Migut.L00267, Migut.B01533, Migut.L01788, Migut.F00791, Migut.A01193, Migut.N02808, Migut.F01623, Migut.N03367, Migut.O00912, Migut.J00879, Migut.H02518, Migut.N02148, Migut.L00902, Migut.A00841, Migut.E01739, Migut.O00405, Migut.N03010, Migut.H01709, Migut.L00007, Migut.L00074, Migut.I01052, Migut.M01197, Migut.L00691, Migut.H02434,
Migut.H01381, Migut.H01482, Migut.L00490, Migut.N00303, Migut.H00113, Migut.H01861, Migut.L01909, Migut.L00219, Migut.E00426, Migut.M00097, Migut.N02964, Migut.G00790, Migut.D02207, Migut.C00801, Migut.I00122, Migut.N01234, Migut.M00925, Migut.M01134, Migut.N00122, Migut.I00434, Migut.A01236, Migut.B01916, Migut.H01718, Migut.L01046, Migut.M00348,
Migut.E01738, Migut.L00132, Migut.D02206, Migut.J00586, Migut.F00293, Migut.H00370, Migut.L01831, Migut.H01065, Migut.A00861, Migut.D01589, Migut.D02544, Migut.H00162, Migut.K00916, Migut.J00148, Migut.E00705, Migut.N03000, Migut.N01898, Migut.B01687, Migut.B00395, Migut.B01137, Migut.H01798, Migut.N00957, Migut.I00746, Migut.E01085, Migut.H01698,
Migut.F00346, Migut.D01784, Migut.H00082, Migut.A00279, Migut.F00712, Migut.L01800, Migut.B01760, Migut.F01466, Migut.N03364, Migut.J00379, Migut.I01208, Migut.N00349, Migut.B00167, Migut.J01704, Migut.B00637, Migut.O00316, Migut.N00463, Migut.O00748, Migut.J01047, Migut.M00185, Migut.B00019, Migut.H00645, Migut.D01028, Migut.B00139, Migut.D01826,
Migut.I00216, Migut.M01998, Migut.E00871, Migut.F00653, Migut.H02427, Migut.I00553, Migut.J01424, Migut.O00008, Migut.E00611, Migut.F01218, Migut.N00432, Migut.N02781, Migut.A00512, Migut.J01543, Migut.C00817, Migut.L02053, Migut.K00319, Migut.C00636, Migut.H02302, Migut.C00657, Migut.I01104, Migut.D00286, Migut.J01275, Migut.A01118, Migut.E00596,
Migut.C00363, Migut.I00079, Migut.M00425, Migut.H01343, Migut.J01550, Migut.F02029, Migut.I00530, Migut.O00933, Migut.A00810, Migut.M01183, Migut.G00577, Migut.E00958, Migut.D00895, Migut.H00459, Migut.K01516, Migut.N00155, Migut.L00887, Migut.B00092, Migut.M00832, Migut.N03327, Migut.E00905, Migut.B00863, Migut.J00752, Migut.C01035, Migut.D02435,
Migut.D02145, Migut.F01860, Migut.H01713, Migut.G00976, Migut.N01393, Migut.F01281, Migut.H01113, Migut.N00018, Migut.L00594, Migut.O00878, Migut.B01110, Migut.K00097, Migut.E01275, Migut.D00399, Migut.M00189, Migut.A01210, Migut.L01580, Migut.I00448, Migut.C00913, Migut.O00663, Migut.H00057, Migut.G00464, Migut.H02211, Migut.L01591, Migut.G01002,
Migut.B01782, Migut.N00823, Migut.K01414, Migut.H00544, Migut.N00229, Migut.A00831, Migut.N02335, Migut.L01128, Migut.B01276, Migut.N00207, Migut.B00624, Migut.C00094, Migut.L00084, Migut.J00695, Migut.H02475, Migut.K00963, Migut.O00163, Migut.K00406, Migut.L00514, Migut.H00464, Migut.C01095, Migut.B00778, Migut.O00201, Migut.B01773, Migut.N00284,
Migut.E01395, Migut.G00488, Migut.B00789, Migut.N01988, Migut.D00576, Migut.B01805, Migut.C00406, Migut.A01130, Migut.I00531, Migut.C00232, Migut.O00649, Migut.B01312, Migut.N03071, Migut.I00362, Migut.I01039, Migut.G01247, Migut.K01385, Migut.N02851, Migut.N01187, Migut.N00371, Migut.L00754, Migut.O00397, Migut.D00512, Migut.I00765, Migut.I00783,
Migut.J00380, Migut.C00511, Migut.J00364, Migut.B01296, Migut.D00073, Migut.H00158, Migut.N00774, Migut.G00685, Migut.N01196, Migut.E01013, Migut.M00231, Migut.N01083, Migut.O00945, Migut.F01437, Migut.F01309, Migut.N01077, Migut.G01143, Migut.D01814, Migut.D00951, Migut.M01387, Migut.K01150, Migut.F00715, Migut.H00836, Migut.A01224, Migut.F02100,
Migut.E00428, Migut.H01261, Migut.J01034, Migut.H01604, Migut.H00812, Migut.K00524, Migut.H01043, Migut.E01618, Migut.I00781, Migut.H01674, Migut.L01726, Migut.N00317, Migut.F02142, Migut.D00002, Migut.B00961, Migut.H00608, Migut.N01784, Migut.A01171, Migut.N00062, Migut.M00544, Migut.M00817, Migut.H02148, Migut.B01352, Migut.I00005, Migut.L01654,
Migut.I00109, Migut.D00647, Migut.G00295, Migut.E00678, Migut.M00347, Migut.N00903, Migut.L00165, Migut.L00901, Migut.N00084, Migut.F01368, Migut.C00665, Migut.K00098, Migut.F00733, Migut.O00930, Migut.D00599, Migut.H02014, Migut.B01019, Migut.G00428, Migut.F00248, Migut.L00762, Migut.E01462, Migut.H00797, Migut.O00218, Migut.H01945, Migut.I00555,
Migut.A00586, Migut.O00780, Migut.J01141, Migut.F01501, Migut.E00683, Migut.O00372, Migut.N01351, Migut.M00362, Migut.K00448, Migut.J00465, Migut.H02012, Migut.J00325, Migut.H01376, Migut.I01020, Migut.F00905, Migut.N00139, Migut.I01178, Migut.H00279, Migut.C00876, Migut.N03244, Migut.D01135, Migut.O00692, Migut.F00228, Migut.H00263, Migut.B01813,
Migut.C00401, Migut.A00028, Migut.G00848, Migut.J00091, Migut.D00065, Migut.B00641, Migut.B00818, Migut.N03216, Migut.N01183, Migut.C01410, Migut.M00684, Migut.D00987, Migut.H01174, Migut.J01522, Migut.N00465, Migut.H02068, Migut.D01560, Migut.F00926, Migut.J01373, Migut.C00465, Migut.O00673, Migut.O00775, Migut.I00248, Migut.H01090, Migut.J00299,
Migut.G00980, Migut.I00529, Migut.L00065, Migut.M01422, Migut.N00674, Migut.B01018, Migut.E00536, Migut.F00574, Migut.H01654, Migut.B01263, Migut.J00934, Migut.D01652, Migut.F00174, Migut.L00173, Migut.D02150, Migut.D01227, Migut.N01865, Migut.A01211, Migut.O00248, Migut.J00760, Migut.H01353, Migut.J01487, Migut.J01493, Migut.E00038, Migut.J01641,
Migut.N02830, Migut.J00604, Migut.B00772, Migut.K00342, Migut.B01778, Migut.H01930, Migut.D01067, Migut.N01421, Migut.A01177, Migut.E01074, Migut.I00520, Migut.L00086, Migut.C01395, Migut.H01412, Migut.H01385, Migut.E00738, Migut.H01305, Migut.F01615, Migut.A00051, Migut.F01229, Migut.F01140, Migut.L00900, Migut.B00006, Migut.D01727, Migut.D00377,
Migut.J00473, Migut.J00217, Migut.J01072, Migut.F00413, Migut.O00274, Migut.H00257, Migut.D00154, Migut.N01137, Migut.M01993, Migut.M00975, Migut.A01183, Migut.A00757, Migut.G00885, Migut.N01909, Migut.N01085, Migut.E01506, Migut.E01042, Migut.C01329, Migut.N02844, Migut.F02040, Migut.E00529, Migut.J00502, Migut.L00232, Migut.L00672, Migut.M01515,
Migut.A00651, Migut.K00221, Migut.N00500, Migut.D01686, Migut.K01141, Migut.D01082, Migut.L01761, Migut.J01633, Migut.O00671, Migut.N00845, Migut.K00871, Migut.A01079, Migut.B01608, Migut.D01143, Migut.D01437, Migut.N02478, Migut.B01289, Migut.J00411, Migut.J00497, Migut.K01422, Migut.H01341, Migut.F01417, Migut.I01099, Migut.M01929, Migut.J01021,
Migut.D02163, Migut.I00052, Migut.F01040, Migut.K01082, Migut.B00313, Migut.M00217, Migut.M00396, Migut.G00619, Migut.D00915, Migut.O00414, Migut.C00790, Migut.N02099, Migut.E01021, Migut.J00684, Migut.K00462, Migut.E00204, Migut.F00454, Migut.N00359, Migut.N01477, Migut.G00157, Migut.E00642, Migut.H02421, Migut.A00629, Migut.M00380, Migut.B01839,
Migut.F01458, Migut.F00428, Migut.N03035, Migut.M01823, Migut.G00892, Migut.B00714, Migut.G00138, Migut.N00170, Migut.L00061, Migut.D02123, Migut.M01359, Migut.L00699, Migut.O00328, Migut.B01507, Migut.F01764, Migut.M00181, Migut.D02153, Migut.F01194, Migut.K00474, Migut.N00428, Migut.M00508, Migut.E00397, Migut.L01774, Migut.H01457, Migut.K00330,
Migut.C01406, Migut.L01179, Migut.F00044, Migut.C00157, Migut.H01240, Migut.N02544, Migut.O00203, Migut.D00439, Migut.J01432, Migut.N02343, Migut.A01156, Migut.F01440, Migut.B00457, Migut.M00394, Migut.F01065, Migut.L00489, Migut.F01806, Migut.L00576, Migut.B00086, Migut.H00988, Migut.N00602, Migut.D00537, Migut.C00407, Migut.G00297, Migut.G00426,
Migut.M01683, Migut.H00912, Migut.C00490, Migut.H02496, Migut.F00978, Migut.I00502, Migut.D00766, Migut.N00462, Migut.F01736, Migut.J01256, Migut.J01380, Migut.C00635, Migut.L01924, Migut.L01520, Migut.O00627, Migut.K00443, Migut.H01533, Migut.N00510, Migut.N02759, Migut.K00209, Migut.D00129, Migut.N01801, Migut.A00692, Migut.N01292, Migut.H00216,
Migut.H02400, Migut.N00713, Migut.J00026, Migut.A00467, Migut.D01952, Migut.B01605, Migut.D01172, Migut.M01326, Migut.H01955, Migut.N01308, Migut.N02606, Migut.H00916, Migut.M00942, Migut.G00296, Migut.G01301, Migut.O00711, Migut.D00182, Migut.N01647, Migut.N03029, Migut.F01316, Migut.A00288, Migut.N01929, Migut.J01273, Migut.M00310, Migut.L01185,
Migut.J01810, Migut.H00568, Migut.E01377, Migut.C00929, Migut.H00403, Migut.H02478, Migut.C00329, Migut.J01714, Migut.F01872, Migut.N01687, Migut.M00787, Migut.D00143, Migut.G01302, Migut.L00841, Migut.H02428, Migut.N01658, Migut.D02513, Migut.J00028, Migut.H01239, Migut.N02862, Migut.B01466, Migut.K00394, Migut.O00301, Migut.N01901, Migut.F00282,
Migut.D01920, Migut.M01903, Migut.H00364, Migut.M01680, Migut.A00472, Migut.A00878, Migut.F00500, Migut.D02029, Migut.O00837, Migut.I00239, Migut.M01211, Migut.E00707, Migut.C00729, Migut.M00334, Migut.J01295, Migut.C00782, Migut.N01917, Migut.A00751, Migut.N01344, Migut.H00701, Migut.J01080, Migut.M00973, Migut.A01052, Migut.M00699, Migut.N01040,
Migut.E00827, Migut.H00150, Migut.O00963, Migut.A01078, Migut.M00257, Migut.J00972, Migut.J01356, Migut.M01345, Migut.E00886, Migut.F00684, Migut.B01776, Migut.N00187, Migut.K01220, Migut.D01545, Migut.M01467, Migut.E00775, Migut.H02228, Migut.N02060, Migut.D01876, Migut.A01006, Migut.L00420, Migut.G00618, Migut.L01802, Migut.J00620, Migut.C00776,
Migut.G00032, Migut.H02403, Migut.M00182, Migut.J00492, Migut.J00612, Migut.K00588, Migut.M01358, Migut.M00370, Migut.J00789, Migut.N02762, Migut.E00081, Migut.N00829, Migut.M01162, Migut.B01482, Migut.N00410, Migut.E01342, Migut.H00245, Migut.J01182, Migut.F01848, Migut.G00920, Migut.E00305, Migut.A01217, Migut.N01195, Migut.I00134, Migut.N01890,
Migut.N02454, Migut.N01751, Migut.D01129, Migut.D00780, Migut.E00674, Migut.N01804, Migut.D02180, Migut.C01389, Migut.H00816, Migut.M00678, Migut.M01805, Migut.K01117, Migut.F01622, Migut.L01101, Migut.B01278, Migut.H01969, Migut.C00300, Migut.A00283, Migut.L00415, Migut.N01095, Migut.B01852, Migut.N02206, Migut.M00123, Migut.I00921, Migut.G00729,
Migut.B00459, Migut.B01807, Migut.N01340, Migut.J00961, Migut.L00850, Migut.N02833, Migut.A01202, Migut.A00262, Migut.O00205, Migut.G00683, Migut.H00037, Migut.M01779, Migut.O00900, Migut.B00763, Migut.L00529, Migut.O00056, Migut.H01048, Migut.D00784, Migut.E00704, Migut.N00737, Migut.B01121, Migut.B00893, Migut.F02137, Migut.F01847, Migut.G00044,
Migut.H00528, Migut.L00607, Migut.J01247, Migut.F00976, Migut.A01090, Migut.H01921, Migut.N01084, Migut.F01878, Migut.C00550, Migut.D01562, Migut.D00603, Migut.O00545, Migut.G00022, Migut.N00594, Migut.F01296, Migut.E00231, Migut.L01020, Migut.B00906, Migut.N02345, Migut.H02357, Migut.A01141, Migut.H01262, Migut.L00177, Migut.E00021, Migut.N02316,
Migut.H00131, Migut.N01530, Migut.H00598, Migut.L00584, Migut.M01775, Migut.I00286, Migut.F00043, Migut.K00728, Migut.N00066, Migut.B01781, Migut.H00287, Migut.N00825, Migut.K01395, Migut.F00824, Migut.N00827, Migut.N01319, Migut.J01003, Migut.O00637, Migut.N03051, Migut.I00042, Migut.N01078, Migut.D00773, Migut.A00849, Migut.H00952, Migut.N00783,
Migut.F01032, Migut.I01215, Migut.K00068, Migut.J01162, Migut.C00154, Migut.G01116, Migut.O00690, Migut.H02413, Migut.M01906, Migut.D00440, Migut.A00914, Migut.J01451, Migut.H00267, Migut.F01836, Migut.K00338, Migut.A01010, Migut.F02056, Migut.B00434, Migut.H00106, Migut.E01542, Migut.C00077, Migut.N01024, Migut.H00650, Migut.M01957, Migut.E00411,
Migut.L01175, Migut.D01490, Migut.B00164, Migut.K00969, Migut.K00021, Migut.N02215, Migut.N01469, Migut.L01093, Migut.J01026, Migut.H02374, Migut.K00118, Migut.J01364, Migut.I00708, Migut.D00807

Regulon: Migut.C00778 targets
